Translation factors in Oceanihabitans IOP 32

Genome GCF_009498295.1 (Bacteroidota); 12 of 21 orthologous groups present.

- SUI1, Translation initiation factor 1 (eIF-1/SUI1) (COG0023): FEZ18_RS01245 (WP_153266631.1, 109 aa)
- TufA, Translation elongation factor EF-Tu, a GTPase (COG0050): FEZ18_RS09465 (WP_153268078.1, 395 aa)
- Pth, Peptidyl-tRNA hydrolase (COG0193; EC 3.1.1.29): FEZ18_RS07130 (WP_153267687.1, 208 aa)
- PrfA, Protein chain release factor RF1 (COG0216): FEZ18_RS10605 (WP_153268291.1, 358 aa)
- Efp, Translation elongation factor P (EF-P)/translation initiation factor 5A (eIF-5A) (COG0231): FEZ18_RS13850 (WP_153268870.1, 188 aa)
- Tsf, Translation elongation factor EF-Ts (COG0264): FEZ18_RS05960 (WP_153267467.1, 324 aa)
- InfC, Translation initiation factor IF-3 (COG0290): FEZ18_RS01710 (WP_228122913.1, 181 aa)
- FusA, Translation elongation factor EF-G, a GTPase (COG0480): FEZ18_RS03115 (WP_153266971.1, 708 aa)
- InfB, Translation initiation factor IF-2, a GTPase (COG0532): FEZ18_RS05290 (WP_153267346.1, 951 aa)
- PrfB, Protein chain release factor PrfB (COG1186): FEZ18_RS04875 (WP_153269048.1, 134 aa), FEZ18_RS14420 (WP_153268974.1, 369 aa)
- eRF1, Peptide chain release factor 1 (eRF1) (COG1503): FEZ18_RS01440 (WP_153266670.1, 384 aa)
- PrfC, Peptide chain release factor RF-3 (COG4108): FEZ18_RS09520 (WP_153268088.1, 529 aa)
Not found in this genome: InfA (COG0361), SUI2 (COG1093), GCD2 (COG1184), GCD7 (COG1601), TIF6 (COG1976), EFB1 (COG2092), SelB (COG3276), TEF1 (COG5256), GCD11 (COG5257)
